# AA91G00006 targets

Organism: Aethionema arabicum
Source: PlantRegMap
Method: promoter scan with the factor's binding motif, no further support

Genes with the motif in their promoter (123):
AA10G00004 AA10G00133 AA1141G00002 AA117G00010 AA11G00002 AA11G00031 AA123G00109 AA123G00168 AA12G00026 AA12G00046 AA12G00161 AA134G00042 AA13G00104 AA14G00024 AA15G00010 AA15G00014 AA15G00255 AA161G00004 AA16G00033 AA17G00122 AA183G00002 AA18G00114 AA18G00115 AA192G00001 AA19G00043
AA19G00363 AA200G00004 AA2020G00001 AA2035G00001 AA214G00002 AA21G00086 AA21G00288 AA21G00349 AA21G00511 AA21G00550 AA221G00007 AA2270G00001 AA22G00099 AA24G00001 AA26G00012 AA26G00378 AA26G00730 AA27G00199 AA296G00005 AA2G00030 AA2G00165 AA2G00216 AA3054G00001 AA305G00002 AA30G00048
AA30G00379 AA311G00002 AA318G00007 AA31G00345 AA31G00790 AA329G00004 AA32G00393 AA32G00534 AA32G01006 AA32G01128 AA33G00205 AA33G00321 AA34G00024 AA34G00045 AA357G00001 AA357G00002 AA39G00282 AA39G00536 AA3G00068 AA40G00675 AA415G00003 AA44G00164 AA44G00168 AA44G00169 AA44G00171
AA44G00290 AA466G00004 AA49G00053 AA4G00027 AA4G00308 AA528G00002 AA52G00020 AA53G00010 AA53G00248 AA53G00277 AA53G00477 AA53G00789 AA53G01060 AA53G01276 AA54G00107 AA54G00132 AA54G00133 AA54G00155 AA54G00409 AA57G00003 AA57G00202 AA57G00305 AA59G00006 AA60G00144 AA60G00182
AA60G00276 AA61G00310 AA61G00316 AA61G00526 AA63G00025 AA63G00026 AA65G00245 AA6G00109 AA6G00146 AA6G00221 AA71G00011 AA74G00005 AA771G00002 AA82G00013 AA84G00002 AA85G00012 AA863G00001 AA87G00400 AA89G00025 AA8G00190 AA90G00019 AA93G00117 AA96G00096
